Regulon: Achn284751 targets (part 1 of 5)
Species: Actinidia chinensis
Database: PlantRegMap
Method: promoter scan with the factor's binding motif, no further support

Genes with the motif in their promoter (12737):
Achn009791, Achn086671, Achn231351, Achn336331, Achn079351, Achn023711, Achn218491, Achn213111, Achn274261, Achn049941, Achn042091, Achn111011, Achn090111, Achn329291, Achn089191, Achn006601, Achn336291, Achn103201, Achn382911, Achn039921, Achn307661, Achn262121, Achn229361, Achn146031, Achn274221,
Achn303851, Achn391101, Achn106291, Achn273961, Achn127601, Achn083451, Achn243281, Achn258381, Achn354961, Achn279891, Achn135551, Achn056351, Achn147571, Achn280261, Achn152651, Achn370141, Achn116731, Achn063571, Achn033281, Achn191121, Achn267971, Achn061151, Achn226361, Achn177811, Achn322991,
Achn059351, Achn344951, Achn142181, Achn206041, Achn309781, Achn032431, Achn277731, Achn140071, Achn136771, Achn077101, Achn286361, Achn194211, Achn118191, Achn100751, Achn291581, Achn020741, Achn224541, Achn390481, Achn094701, Achn176391, Achn192851, Achn074971, Achn351991, Achn039041, Achn123641,
Achn180521, Achn174651, Achn167591, Achn005961, Achn096691, Achn373261, Achn195011, Achn341561, Achn308921, Achn289711, Achn094871, Achn190581, Achn202121, Achn340691, Achn137881, Achn210161, Achn278771, Achn114911, Achn358571, Achn199181, Achn036251, Achn141581, Achn040541, Achn135671, Achn307851,
Achn147241, Achn114291, Achn133361, Achn214041, Achn075401, Achn196631, Achn269441, Achn009291, Achn343231, Achn019041, Achn282391, Achn186791, Achn141181, Achn332401, Achn292331, Achn048251, Achn220701, Achn135931, Achn026031, Achn085751, Achn008591, Achn280511, Achn074811, Achn379071, Achn080821,
Achn035401, Achn074891, Achn303291, Achn044721, Achn140631, Achn112851, Achn048281, Achn350091, Achn283481, Achn371471, Achn049551, Achn344491, Achn191451, Achn003911, Achn227851, Achn286451, Achn269001, Achn045601, Achn142361, Achn248961, Achn386951, Achn302721, Achn031451, Achn146141, Achn000891,
Achn355961, Achn131111, Achn060781, Achn091471, Achn242151, Achn375821, Achn212161, Achn133441, Achn081771, Achn167411, Achn146781, Achn163001, Achn166791, Achn228551, Achn046861, Achn050301, Achn127491, Achn317841, Achn133751, Achn228011, Achn056701, Achn096041, Achn306721, Achn073171, Achn225891,
Achn064971, Achn323541, Achn067051, Achn218871, Achn201801, Achn121431, Achn332371, Achn316051, Achn247741, Achn151421, Achn105891, Achn039591, Achn258781, Achn136831, Achn315401, Achn014081, Achn321441, Achn063321, Achn141631, Achn362661, Achn360931, Achn225681, Achn308001, Achn262481, Achn010471,
Achn136651, Achn261931, Achn247791, Achn273831, Achn271081, Achn332291, Achn024651, Achn234581, Achn002101, Achn126311, Achn121231, Achn220001, Achn232161, Achn348581, Achn050411, Achn204411, Achn256921, Achn368681, Achn233641, Achn348241, Achn347441, Achn324081, Achn264551, Achn169481, Achn036981,
Achn191441, Achn141911, Achn308131, Achn047021, Achn388951, Achn230381, Achn387281, Achn268251, Achn246981, Achn215851, Achn374581, Achn121091, Achn013151, Achn019521, Achn363841, Achn297431, Achn107011, Achn216441, Achn262171, Achn374951, Achn239951, Achn113181, Achn009481, Achn003751, Achn193091,
Achn214941, Achn324781, Achn268391, Achn094391, Achn147201, Achn037071, Achn210601, Achn039141, Achn379171, Achn188191, Achn281321, Achn310381, Achn050521, Achn090081, Achn354211, Achn165101, Achn348661, Achn209111, Achn027351, Achn300291, Achn087201, Achn042281, Achn298521, Achn127251, Achn345131,
Achn331601, Achn043711, Achn248311, Achn169981, Achn048521, Achn054131, Achn192731, Achn271911, Achn135641, Achn311191, Achn201551, Achn368701, Achn333031, Achn109661, Achn014241, Achn102611, Achn233491, Achn258911, Achn330681, Achn274911, Achn127871, Achn040741, Achn319761, Achn039211, Achn060861,
Achn043241, Achn212871, Achn314501, Achn118981, Achn380671, Achn309961, Achn053231, Achn385381, Achn116681, Achn289381, Achn199151, Achn329501, Achn199351, Achn095361, Achn033511, Achn052521, Achn208301, Achn076221, Achn274841, Achn008641, Achn187271, Achn285511, Achn367791, Achn310901, Achn341831,
Achn030731, Achn044561, Achn287581, Achn012141, Achn032211, Achn028141, Achn104761, Achn026881, Achn060151, Achn034551, Achn150961, Achn183791, Achn138421, Achn304251, Achn377351, Achn178381, Achn204091, Achn026231, Achn009351, Achn284671, Achn347261, Achn161071, Achn138211, Achn098031, Achn200521,
Achn319401, Achn105531, Achn386331, Achn284081, Achn353241, Achn226631, Achn221741, Achn085221, Achn243471, Achn087421, Achn078371, Achn005851, Achn142021, Achn382921, Achn355241, Achn031711, Achn025651, Achn050751, Achn145561, Achn054921, Achn226751, Achn055741, Achn343611, Achn334721, Achn348561,
Achn361341, Achn356901, Achn321031, Achn223561, Achn290691, Achn095801, Achn176601, Achn385031, Achn304901, Achn230301, Achn016781, Achn299261, Achn191801, Achn302981, Achn006261, Achn219781, Achn212221, Achn036341, Achn055231, Achn330351, Achn353661, Achn184561, Achn383221, Achn097551, Achn065101,
Achn313161, Achn343921, Achn071391, Achn390121, Achn085951, Achn259751, Achn168331, Achn353851, Achn321811, Achn388401, Achn217511, Achn357471, Achn377151, Achn339661, Achn106951, Achn328011, Achn159361, Achn065881, Achn229011, Achn214561, Achn274141, Achn331371, Achn081891, Achn329061, Achn026351,
Achn092541, Achn023881, Achn193661, Achn346921, Achn384891, Achn258011, Achn029901, Achn072981, Achn034651, Achn016331, Achn221731, Achn147861, Achn174531, Achn345911, Achn018131, Achn194231, Achn234851, Achn387851, Achn131571, Achn098511, Achn245101, Achn195331, Achn097801, Achn092931, Achn331671,
Achn352561, Achn300861, Achn374601, Achn351481, Achn263041, Achn319971, Achn363831, Achn028411, Achn217411, Achn309191, Achn129251, Achn176321, Achn231431, Achn128841, Achn216311, Achn021261, Achn389871, Achn242211, Achn081621, Achn216661, Achn016961, Achn232041, Achn270301, Achn087101, Achn141761,
Achn095181, Achn224321, Achn051001, Achn379051, Achn321171, Achn184291, Achn071171, Achn217741, Achn343221, Achn296891, Achn271221, Achn000511, Achn144631, Achn038451, Achn295301, Achn057881, Achn186641, Achn000591, Achn173581, Achn304881, Achn314161, Achn252951, Achn009641, Achn182041, Achn329961,
Achn103381, Achn223781, Achn092211, Achn369351, Achn114121, Achn027491, Achn324161, Achn290461, Achn300791, Achn239261, Achn007191, Achn285351, Achn312351, Achn172851, Achn185261, Achn181521, Achn307151, Achn027551, Achn141261, Achn029661, Achn138521, Achn091981, Achn208781, Achn059371, Achn102101,
Achn295051, Achn247671, Achn193771, Achn109451, Achn205851, Achn044891, Achn368981, Achn153521, Achn366381, Achn362441, Achn108671, Achn200461, Achn281251, Achn089601, Achn335241, Achn322431, Achn137841, Achn160461, Achn284141, Achn290831, Achn239871, Achn052531, Achn221191, Achn083651, Achn246811,
Achn050531, Achn197271, Achn073551, Achn084621, Achn284101, Achn159951, Achn009421, Achn032041, Achn000121, Achn017601, Achn038991, Achn297441, Achn376511, Achn096351, Achn248091, Achn363781, Achn248171, Achn323031, Achn287881, Achn241471, Achn177681, Achn387621, Achn088801, Achn176061, Achn168981,
Achn200191, Achn185841, Achn376161, Achn254781, Achn138671, Achn334401, Achn149081, Achn113451, Achn381921, Achn164801, Achn132081, Achn143911, Achn248281, Achn087391, Achn062481, Achn262771, Achn295871, Achn084491, Achn385571, Achn029131, Achn154751, Achn098501, Achn389471, Achn213151, Achn384381,
Achn110871, Achn337571, Achn302811, Achn197811, Achn056801, Achn033961, Achn248151, Achn104921, Achn291491, Achn129071, Achn059881, Achn252071, Achn355741, Achn024361, Achn103541, Achn087431, Achn195351, Achn131721, Achn219321, Achn170541, Achn353431, Achn040641, Achn362821, Achn310281, Achn225921,
Achn004641, Achn022861, Achn006561, Achn242271, Achn233861, Achn144461, Achn029891, Achn148811, Achn374231, Achn346491, Achn177631, Achn087321, Achn158311, Achn274301, Achn349661, Achn188611, Achn243831, Achn295681, Achn382041, Achn059081, Achn247501, Achn107981, Achn195531, Achn154601, Achn115401,
Achn103611, Achn072821, Achn016791, Achn385481, Achn283861, Achn214871, Achn103631, Achn242041, Achn386111, Achn129891, Achn014301, Achn351871, Achn183321, Achn021121, Achn033071, Achn300381, Achn222381, Achn310031, Achn058041, Achn346161, Achn148401, Achn033461, Achn048301, Achn120111, Achn243361,
Achn103461, Achn316411, Achn252711, Achn008871, Achn092781, Achn222231, Achn349491, Achn257231, Achn324681, Achn317341, Achn156381, Achn339381, Achn178251, Achn141811, Achn145721, Achn104031, Achn083711, Achn213891, Achn260041, Achn036931, Achn125061, Achn346761, Achn318111, Achn068331, Achn251431,
Achn082611, Achn354481, Achn187611, Achn174221, Achn167691, Achn152701, Achn000811, Achn227671, Achn209551, Achn204791, Achn307571, Achn292991, Achn222531, Achn083281, Achn198081, Achn349301, Achn144321, Achn371161, Achn125981, Achn165801, Achn073791, Achn234121, Achn297361, Achn348771, Achn256591,
Achn309981, Achn307741, Achn365271, Achn201521, Achn117251, Achn140971, Achn219211, Achn149481, Achn175611, Achn032811, Achn348681, Achn302761, Achn223581, Achn026301, Achn078301, Achn160381, Achn011131, Achn341701, Achn293651, Achn097001, Achn388031, Achn085361, Achn112661, Achn207861, Achn372251,
Achn048641, Achn185521, Achn370971, Achn316331, Achn128921, Achn329511, Achn178461, Achn298941, Achn299101, Achn280791, Achn104541, Achn126831, Achn305761, Achn019651, Achn331041, Achn215461, Achn108741, Achn177381, Achn119811, Achn045831, Achn011051, Achn130421, Achn351711, Achn046461, Achn137391,
Achn044391, Achn170771, Achn340071, Achn152031, Achn043851, Achn240101, Achn141341, Achn219621, Achn320011, Achn259591, Achn102821, Achn025111, Achn324411, Achn167141, Achn256621, Achn087581, Achn096081, Achn359721, Achn160201, Achn018651, Achn366511, Achn149131, Achn289561, Achn084351, Achn217381,
Achn124241, Achn007011, Achn090091, Achn278201, Achn328621, Achn118941, Achn176141, Achn344911, Achn069411, Achn116231, Achn191571, Achn201451, Achn166341, Achn245771, Achn110011, Achn039061, Achn091961, Achn049791, Achn286651, Achn233891, Achn384331, Achn327151, Achn213031, Achn129041, Achn221141,
Achn010031, Achn241041, Achn330631, Achn052381, Achn362791, Achn053421, Achn313041, Achn344571, Achn235381, Achn039731, Achn349151, Achn117731, Achn165181, Achn089021, Achn299031, Achn358211, Achn229701, Achn363171, Achn015271, Achn319291, Achn047471, Achn344801, Achn278101, Achn076741, Achn129691,
Achn256711, Achn072601, Achn080191, Achn291941, Achn005411, Achn273511, Achn230711, Achn034371, Achn053731, Achn360781, Achn172051, Achn009371, Achn122831, Achn197251, Achn249171, Achn157051, Achn256001, Achn354461, Achn154081, Achn272131, Achn166881, Achn152581, Achn286601, Achn205411, Achn172201,
Achn098081, Achn040961, Achn229231, Achn232281, Achn060871, Achn040311, Achn280331, Achn328371, Achn300831, Achn212711, Achn055411, Achn097691, Achn045041, Achn348921, Achn210051, Achn320561, Achn239231, Achn253591, Achn260191, Achn236761, Achn152541, Achn166751, Achn349031, Achn109101, Achn105161,
Achn014261, Achn104841, Achn294861, Achn011001, Achn232731, Achn266921, Achn049031, Achn317731, Achn134091, Achn246331, Achn232471, Achn373511, Achn222361, Achn105951, Achn231471, Achn312551, Achn302011, Achn343301, Achn020241, Achn208081, Achn285971, Achn262731, Achn166091, Achn240511, Achn134891,
Achn289901, Achn158251, Achn052201, Achn211211, Achn154311, Achn060351, Achn203221, Achn244491, Achn296881, Achn354441, Achn045781, Achn269601, Achn200791, Achn179081, Achn011541, Achn218091, Achn336281, Achn007221, Achn058341, Achn269211, Achn095151, Achn037641, Achn269301, Achn177821, Achn200181,
Achn225331, Achn144381, Achn118641, Achn327191, Achn069811, Achn310921, Achn207671, Achn326661, Achn300141, Achn051281, Achn253981, Achn131621, Achn127351, Achn339471, Achn304821, Achn391011, Achn269201, Achn181711, Achn056971, Achn370041, Achn118041, Achn358171, Achn259911, Achn309471, Achn260581,
Achn116411, Achn317541, Achn356701, Achn365131, Achn188681, Achn193971, Achn046851, Achn287511, Achn250931, Achn389771, Achn201281, Achn259651, Achn202641, Achn007301, Achn323651, Achn376481, Achn353651, Achn184671, Achn084411, Achn026051, Achn211581, Achn021791, Achn389521, Achn078191, Achn210501,
Achn313951, Achn204541, Achn167091, Achn328101, Achn026431, Achn268431, Achn104701, Achn349331, Achn259181, Achn235841, Achn115331, Achn320411, Achn098491, Achn320741, Achn036751, Achn085291, Achn013771, Achn381661, Achn164441, Achn327691, Achn193651, Achn284631, Achn087331, Achn073771, Achn325091,
Achn160361, Achn044661, Achn226811, Achn089071, Achn024701, Achn058841, Achn203511, Achn094501, Achn294771, Achn110071, Achn312021, Achn259191, Achn193601, Achn222051, Achn056481, Achn313851, Achn073001, Achn370071, Achn079411, Achn350131, Achn135681, Achn123421, Achn119231, Achn246661, Achn069471,
Achn076631, Achn166071, Achn030251, Achn353111, Achn161861, Achn208971, Achn249611, Achn183611, Achn109931, Achn268891, Achn262301, Achn057861, Achn104331, Achn152891, Achn060321, Achn087891, Achn317571, Achn123621, Achn137761, Achn048431, Achn353391, Achn021081, Achn173421, Achn202251, Achn011361,
Achn061971, Achn382751, Achn007541, Achn131741, Achn305581, Achn013891, Achn265011, Achn088861, Achn341431, Achn376731, Achn092851, Achn251961, Achn218701, Achn109271, Achn282761, Achn090551, Achn128501, Achn242641, Achn374681, Achn271541, Achn278641, Achn016471, Achn057511, Achn306641, Achn328881,
Achn358321, Achn129131, Achn247531, Achn033911, Achn153421, Achn098271, Achn148111, Achn173671, Achn151341, Achn007441, Achn042221, Achn357851, Achn094571, Achn203721, Achn126291, Achn173201, Achn122061, Achn081401, Achn345891, Achn329301, Achn163051, Achn138351, Achn186611, Achn253511, Achn065671,
Achn093871, Achn032171, Achn080841, Achn201981, Achn078751, Achn215931, Achn317431, Achn233011, Achn230961, Achn339631, Achn166431, Achn055021, Achn267711, Achn166401, Achn091421, Achn303941, Achn036091, Achn055991, Achn282021, Achn323241, Achn030591, Achn002651, Achn001421, Achn199111, Achn230801,
Achn362861, Achn391041, Achn256371, Achn136791, Achn369911, Achn355261, Achn250521, Achn015141, Achn204151, Achn363651, Achn083301, Achn196031, Achn135851, Achn074241, Achn228571, Achn173551, Achn205811, Achn150531, Achn196371, Achn120861, Achn211991, Achn262891, Achn171321, Achn180431, Achn131411,
Achn274811, Achn168081, Achn113071, Achn230161, Achn331381, Achn082071, Achn266691, Achn026361, Achn113271, Achn297561, Achn311621, Achn257891, Achn309821, Achn264451, Achn173891, Achn266621, Achn092431, Achn205051, Achn258421, Achn200971, Achn351541, Achn311981, Achn174701, Achn045791, Achn350731,
Achn370561, Achn278661, Achn380331, Achn232941, Achn312371, Achn165391, Achn222521, Achn105071, Achn011891, Achn332511, Achn054331, Achn221881, Achn117261, Achn367831, Achn279021, Achn261451, Achn057771, Achn360481, Achn082381, Achn097341, Achn161741, Achn016971, Achn188011, Achn191301, Achn140751,
Achn240971, Achn013261, Achn017011, Achn061981, Achn202201, Achn138651, Achn082251, Achn276791, Achn319831, Achn332581, Achn112121, Achn178181, Achn341731, Achn328731, Achn208281, Achn039261, Achn105811, Achn290041, Achn151611, Achn368461, Achn160561, Achn069561, Achn318341, Achn092031, Achn112171,
Achn350551, Achn108001, Achn223381, Achn183331, Achn150801, Achn383391, Achn197211, Achn112241, Achn362311, Achn226621, Achn114601, Achn366361, Achn387371, Achn213481, Achn225061, Achn292811, Achn270481, Achn096181, Achn005941, Achn327111, Achn076621, Achn069891, Achn096221, Achn234251, Achn300211,
Achn307111, Achn310371, Achn281501, Achn110561, Achn161731, Achn168111, Achn363661, Achn096801, Achn079651, Achn204391, Achn163801, Achn259531, Achn358121, Achn327881, Achn231911, Achn096601, Achn236631, Achn160531, Achn274291, Achn138481, Achn263521, Achn010361, Achn176541, Achn196871, Achn167211,
Achn141861, Achn370341, Achn162331, Achn000141, Achn101361, Achn334101, Achn305641, Achn106081, Achn226121, Achn189421, Achn319311, Achn121341, Achn160431, Achn229601, Achn215161, Achn205721, Achn363151, Achn123771, Achn041411, Achn003011, Achn324011, Achn204291, Achn058141, Achn363891, Achn081161,
Achn285481, Achn185241, Achn107921, Achn307041, Achn174321, Achn293341, Achn259551, Achn335071, Achn099561, Achn114871, Achn386491, Achn103901, Achn289351, Achn359981, Achn105141, Achn077251, Achn172621, Achn103451, Achn280891, Achn188041, Achn317891, Achn081071, Achn156441, Achn070581, Achn076971,
Achn136121, Achn048791, Achn214101, Achn179511, Achn336921, Achn084131, Achn374431, Achn220341, Achn285431, Achn332831, Achn293261, Achn281761, Achn258971, Achn225961, Achn008471, Achn114551, Achn237821, Achn109221, Achn196821, Achn370891, Achn309751, Achn160101, Achn169541, Achn038271, Achn068411,
Achn199551, Achn210651, Achn219041, Achn091241, Achn081951, Achn366701, Achn373131, Achn155981, Achn265331, Achn076461, Achn042391, Achn118691, Achn360241, Achn350901, Achn123701, Achn328451, Achn383731, Achn382731, Achn140581, Achn234951, Achn072321, Achn029591, Achn201321, Achn332461, Achn286721,
Achn209571, Achn264361, Achn020431, Achn187041, Achn222821, Achn386521, Achn026291, Achn131931, Achn071441, Achn227741, Achn229561, Achn339001, Achn222741, Achn104951, Achn023991, Achn350421, Achn262751, Achn220311, Achn055301, Achn084981, Achn176931, Achn234831, Achn253111, Achn282671, Achn020081,
Achn021771, Achn051811, Achn202051, Achn230621, Achn101591, Achn050291, Achn262161, Achn061701, Achn049021, Achn194051, Achn288381, Achn355411, Achn168681, Achn245921, Achn138011, Achn387611, Achn193161, Achn232701, Achn231521, Achn325911, Achn199981, Achn203971, Achn276191, Achn224621, Achn097451,
Achn311081, Achn248221, Achn197581, Achn348091, Achn301761, Achn058211, Achn129511, Achn279821, Achn166251, Achn038711, Achn265561, Achn304771, Achn379161, Achn092121, Achn008541, Achn015081, Achn229631, Achn314321, Achn213931, Achn288281, Achn065001, Achn016551, Achn041581, Achn102231, Achn189441,
Achn034681, Achn148151, Achn188311, Achn363691, Achn242371, Achn138941, Achn380311, Achn353601, Achn347841, Achn206571, Achn080411, Achn002361, Achn256201, Achn009661, Achn298961, Achn345431, Achn286311, Achn332121, Achn282281, Achn053701, Achn313051, Achn232811, Achn337901, Achn238301, Achn101031,
Achn101971, Achn225111, Achn352221, Achn151831, Achn156151, Achn272831, Achn158961, Achn104751, Achn361351, Achn267821, Achn200301, Achn036671, Achn287291, Achn309651, Achn028171, Achn016501, Achn069731, Achn155801, Achn095851, Achn386551, Achn125011, Achn164741, Achn068381, Achn034851, Achn287871,
Achn374371, Achn030021, Achn080231, Achn273091, Achn058061, Achn305521, Achn012801, Achn073301, Achn225651, Achn077941, Achn040361, Achn025321, Achn341941, Achn138841, Achn310091, Achn096581, Achn227231, Achn161921, Achn111191, Achn225761, Achn262021, Achn336061, Achn388501, Achn033081, Achn077341,
Achn329691, Achn243301, Achn022091, Achn027791, Achn196141, Achn374471, Achn227681, Achn244051, Achn020691, Achn258231, Achn303881, Achn226691, Achn332171, Achn126041, Achn044771, Achn244241, Achn345421, Achn013491, Achn111491, Achn340431, Achn321511, Achn023781, Achn225241, Achn250271, Achn054521,
Achn019401, Achn087071, Achn283181, Achn355141, Achn098561, Achn250351, Achn084301, Achn071331, Achn124681, Achn250651, Achn250511, Achn142341, Achn318901, Achn073711, Achn287341, Achn211561, Achn094611, Achn013391, Achn385701, Achn016891, Achn387591, Achn158301, Achn287931, Achn212821, Achn281641,
Achn105701, Achn014401, Achn163011, Achn086721, Achn044981, Achn229251, Achn111871, Achn013781, Achn203461, Achn295471, Achn056961, Achn119091, Achn222951, Achn001851, Achn039461, Achn024271, Achn371531, Achn132151, Achn010931, Achn060191, Achn137681, Achn321971, Achn105371, Achn301691, Achn305211,
Achn094801, Achn327931, Achn070871, Achn132041, Achn090531, Achn107121, Achn256321, Achn145621, Achn297371, Achn307361, Achn224161, Achn164481, Achn254421, Achn092011, Achn334981, Achn062241, Achn125611, Achn115641, Achn110141, Achn266741, Achn070071, Achn318021, Achn005051, Achn204031, Achn124471,
Achn390251, Achn041551, Achn122601, Achn376041, Achn083681, Achn377791, Achn080501, Achn017501, Achn156471, Achn375951, Achn077731, Achn247441, Achn113111, Achn178441, Achn197401, Achn257301, Achn037291, Achn169761, Achn350471, Achn324661, Achn326101, Achn107461, Achn143561, Achn357341, Achn308781,
Achn308741, Achn371851, Achn114751, Achn347191, Achn171631, Achn124841, Achn322181, Achn276081, Achn348461, Achn356681, Achn131581, Achn380801, Achn258811, Achn332271, Achn270581, Achn068001, Achn088821, Achn030001, Achn229311, Achn138491, Achn093121, Achn232031, Achn295861, Achn226601, Achn375161,
Achn336561, Achn025181, Achn160411, Achn104891, Achn037141, Achn052401, Achn349761, Achn093841, Achn135391, Achn189611, Achn054321, Achn189881, Achn047481, Achn223161, Achn026781, Achn278711, Achn116051, Achn302951, Achn221181, Achn229001, Achn245721, Achn121191, Achn019571, Achn003821, Achn105241,
Achn336161, Achn263551, Achn098391, Achn343361, Achn070511, Achn267881, Achn381981, Achn058741, Achn314801, Achn209041, Achn121101, Achn292221, Achn337181, Achn273591, Achn181031, Achn174631, Achn334251, Achn081731, Achn308271, Achn357191, Achn347181, Achn013071, Achn211061, Achn264441, Achn090271,
Achn043721, Achn126921, Achn254051, Achn381471, Achn029231, Achn164631, Achn288941, Achn062421, Achn132831, Achn158681, Achn134861, Achn182651, Achn055851, Achn045501, Achn214241, Achn347991, Achn043921, Achn208661, Achn252151, Achn120001, Achn212601, Achn285081, Achn335361, Achn337781, Achn344611,
Achn196521, Achn368351, Achn302941, Achn261201, Achn326951, Achn248941, Achn180671, Achn323141, Achn212961, Achn173831, Achn230011, Achn354511, Achn178741, Achn289721, Achn102051, Achn377621, Achn261941, Achn079611, Achn094561, Achn130181, Achn382721, Achn384761, Achn088691, Achn126121, Achn085391,
Achn062961, Achn172181, Achn194011, Achn388671, Achn208041, Achn179571, Achn378301, Achn144111, Achn028461, Achn314991, Achn054991, Achn060201, Achn320351, Achn181971, Achn142621, Achn315841, Achn287651, Achn038631, Achn279211, Achn033391, Achn384111, Achn285121, Achn272341, Achn166921, Achn204991,
Achn372031, Achn169061, Achn250001, Achn263621, Achn156091, Achn009981, Achn086521, Achn181861, Achn031231, Achn216411, Achn114021, Achn235491, Achn047881, Achn269341, Achn295321, Achn294161, Achn259391, Achn106031, Achn042881, Achn194411, Achn045941, Achn295001, Achn165361, Achn172281, Achn358681,
Achn030771, Achn251651, Achn138631, Achn219371, Achn139181, Achn003201, Achn021761, Achn284531, Achn366581, Achn310631, Achn141231, Achn216841, Achn048681, Achn018641, Achn352041, Achn071871, Achn260411, Achn363301, Achn175891, Achn383521, Achn223321, Achn148211, Achn304311, Achn230671, Achn033341,
Achn262811, Achn206481, Achn093971, Achn113961, Achn076121, Achn364041, Achn103311, Achn170781, Achn193521, Achn069781, Achn277121, Achn314791, Achn319571, Achn092141, Achn148981, Achn007121, Achn147961, Achn020021, Achn295501, Achn365391, Achn329361, Achn341651, Achn067071, Achn170591, Achn373271,
Achn078141, Achn075241, Achn357441, Achn293561, Achn381911, Achn088151, Achn358281, Achn206191, Achn213211, Achn014291, Achn088961, Achn315791, Achn336881, Achn252981, Achn216671, Achn068311, Achn133001, Achn374101, Achn036391, Achn027371, Achn032591, Achn116061, Achn251741, Achn363861, Achn153511,
Achn155911, Achn154501, Achn123261, Achn208551, Achn111921, Achn232521, Achn219181, Achn363041, Achn142591, Achn295591, Achn089901, Achn182581, Achn248391, Achn339831, Achn265711, Achn303581, Achn083231, Achn045211, Achn085001, Achn387651, Achn176891, Achn008271, Achn001361, Achn348351, Achn001301,
Achn056031, Achn361101, Achn367401, Achn316021, Achn004131, Achn150191, Achn082281, Achn088371, Achn131781, Achn004551, Achn316931, Achn062531, Achn059581, Achn098581, Achn213011, Achn243411, Achn248441, Achn390691, Achn303531, Achn091271, Achn385271, Achn323901, Achn232601, Achn001411, Achn013731,
Achn098381, Achn313631, Achn243721, Achn217121, Achn364001, Achn273631, Achn242731, Achn324461, Achn270911, Achn358361, Achn307711, Achn344961, Achn231011, Achn102521, Achn288361, Achn296731, Achn118211, Achn176861, Achn293421, Achn045251, Achn285331, Achn334431, Achn179601, Achn298841, Achn214261,
Achn261551, Achn137051, Achn147841, Achn289371, Achn331261, Achn128251, Achn170261, Achn163651, Achn248461, Achn286101, Achn368591, Achn058501, Achn076191, Achn294331, Achn237901, Achn348511, Achn224581, Achn386301, Achn085251, Achn362901, Achn352771, Achn196531, Achn351631, Achn322021, Achn084931,
Achn080661, Achn050581, Achn368601, Achn139541, Achn088731, Achn311311, Achn091721, Achn084791, Achn312291, Achn033431, Achn295921, Achn156851, Achn108991, Achn030661, Achn292291, Achn070381, Achn254501, Achn154621, Achn095951, Achn125771, Achn027241, Achn229511, Achn122321, Achn086911, Achn155681,
Achn360021, Achn334931, Achn002461, Achn185541, Achn263701, Achn236341, Achn031261, Achn113161, Achn263421, Achn348731, Achn002161, Achn061481, Achn131561, Achn345801, Achn121291, Achn374631, Achn129351, Achn121461, Achn053871, Achn198791, Achn155951, Achn238751, Achn299471, Achn383861, Achn191501,
Achn151451, Achn059311, Achn213231, Achn088871, Achn322631, Achn191151, Achn368931, Achn088331, Achn059251, Achn003411, Achn058481, Achn024071, Achn051991, Achn347401, Achn362401, Achn079431, Achn294681, Achn207691, Achn137951, Achn003761, Achn087151, Achn079231, Achn046731, Achn305741, Achn233551,
Achn142681, Achn296191, Achn356761, Achn194031, Achn082441, Achn106011, Achn264261, Achn316341, Achn297591, Achn335491, Achn276761, Achn043561, Achn307391, Achn125191, Achn350321, Achn165761, Achn170321, Achn235721, Achn114221, Achn314771, Achn099451, Achn342431, Achn349241, Achn130401, Achn070671,
Achn306221, Achn299661, Achn175161, Achn348301, Achn377681, Achn043111, Achn157881, Achn130141, Achn117161, Achn326881, Achn027081, Achn168381, Achn065161, Achn253081, Achn211841, Achn004091, Achn235891, Achn180281, Achn281461, Achn160031, Achn212911, Achn076681, Achn004341, Achn068111, Achn090101,
Achn370031, Achn143661, Achn363141, Achn264071, Achn002371, Achn088911, Achn196241, Achn361451, Achn208001, Achn180911, Achn043901, Achn001711, Achn348711, Achn226461, Achn039661, Achn299641, Achn280131, Achn305591, Achn116171, Achn146881, Achn236191, Achn287831, Achn171791, Achn018601, Achn122371,
Achn013671, Achn218211, Achn144691, Achn132341, Achn147151, Achn041801, Achn116291, Achn065761, Achn162581, Achn306531, Achn354351, Achn319711, Achn339421, Achn201611, Achn127501, Achn201991, Achn004291, Achn039891, Achn299671, Achn343281, Achn046121, Achn149361, Achn383301, Achn170501, Achn201601,
Achn217271, Achn265051, Achn199161, Achn378121, Achn292301, Achn384211, Achn342121, Achn231021, Achn014531, Achn169441, Achn197521, Achn216361, Achn132211, Achn002231, Achn228321, Achn251831, Achn093001, Achn231891, Achn241731, Achn198221, Achn262551, Achn345171, Achn022261, Achn250231, Achn073601,
Achn004531, Achn280041, Achn264001, Achn075731, Achn032031, Achn292141, Achn272051, Achn274231, Achn015761, Achn124211, Achn217941, Achn104261, Achn038511, Achn322701, Achn133561, Achn007601, Achn271131, Achn052721, Achn271021, Achn086291, Achn340851, Achn313721, Achn027991, Achn311991, Achn386421,
Achn037801, Achn081341, Achn294181, Achn030011, Achn200591, Achn186751, Achn278011, Achn032691, Achn119791, Achn272141, Achn280031, Achn005721, Achn245951, Achn229391, Achn274331, Achn175451, Achn082271, Achn172461, Achn220691, Achn388111, Achn232381, Achn131971, Achn029141, Achn316291, Achn253021,
Achn168791, Achn108251, Achn336401, Achn369141, Achn151521, Achn258801, Achn079421, Achn158421, Achn326531, Achn252701, Achn147171, Achn096211, Achn380421, Achn213381, Achn041491, Achn171521, Achn083311, Achn333741, Achn149251, Achn246241, Achn050101, Achn356601, Achn049841, Achn113501, Achn228751,
Achn388971, Achn015341, Achn160231, Achn127721, Achn274661, Achn206771, Achn037681, Achn068751, Achn281111, Achn047611, Achn128191, Achn166301, Achn082201, Achn088321, Achn126131, Achn355611, Achn218391, Achn185551, Achn064291, Achn004001, Achn059861, Achn250711, Achn340551, Achn037151, Achn264421,
Achn177161, Achn353571, Achn075711, Achn000741, Achn204761, Achn288251, Achn196091, Achn074781, Achn249571, Achn356441, Achn255551, Achn158401, Achn037181, Achn139851, Achn261321, Achn039991, Achn285851, Achn227151, Achn290901, Achn146431, Achn232591, Achn340951, Achn042781, Achn157191, Achn040441,
Achn030941, Achn359161, Achn264901, Achn164551, Achn253401, Achn180351, Achn241161, Achn343421, Achn104631, Achn320231, Achn079841, Achn164451, Achn348231, Achn112811, Achn315701, Achn280201, Achn223281, Achn163431, Achn123491, Achn328301, Achn087451, Achn253311, Achn145811, Achn370591, Achn295361,
Achn177021, Achn070761, Achn342821, Achn210861, Achn258671, Achn308421, Achn041761, Achn016641, Achn177611, Achn131711, Achn008631, Achn188861, Achn042731, Achn136351, Achn225261, Achn293201, Achn378201, Achn209931, Achn058351, Achn033901, Achn341251, Achn102571, Achn053291, Achn019821, Achn065511,
Achn089541, Achn371841, Achn043281, Achn168031, Achn316641, Achn298951, Achn100321, Achn046291, Achn386961, Achn368521, Achn367901, Achn326261, Achn289601, Achn037161, Achn234461, Achn191531, Achn133701, Achn366791, Achn267181, Achn338641, Achn065571, Achn036071, Achn047121, Achn065431, Achn029211,
Achn254331, Achn209441, Achn103601, Achn271161, Achn074701, Achn118471, Achn179371, Achn004961, Achn002731, Achn126541, Achn254711, Achn287251, Achn186941, Achn300111, Achn118311, Achn280291, Achn096541, Achn070141, Achn077021, Achn227461, Achn011421, Achn064011, Achn233261, Achn370751, Achn370501,
Achn086341, Achn240491, Achn055601, Achn344721, Achn077681, Achn204181, Achn091331, Achn125291, Achn245941, Achn030701, Achn087481, Achn180941, Achn038331, Achn245681, Achn381281, Achn234211, Achn024401, Achn125701, Achn040041, Achn257911, Achn390901, Achn032121, Achn147931, Achn344431, Achn084571,
Achn203281, Achn381371, Achn214821, Achn320071, Achn331441, Achn062031, Achn264611, Achn360751, Achn078241, Achn323731, Achn223541, Achn078251, Achn320061, Achn213251, Achn212941, Achn078531, Achn379381, Achn353131, Achn387251, Achn218951, Achn312581, Achn270711, Achn116661, Achn008231, Achn152131,
Achn322361, Achn091351, Achn246041, Achn060851, Achn049381, Achn138851, Achn018711, Achn308521, Achn215411, Achn305161, Achn320481, Achn012451, Achn006791, Achn063591, Achn165211, Achn243101, Achn368651, Achn327171, Achn214421, Achn130531, Achn069161, Achn256901, Achn035731, Achn163641, Achn177471,
Achn285371, Achn266611, Achn070711, Achn210301, Achn191711, Achn269381, Achn268701, Achn353101, Achn117601, Achn180631, Achn203741, Achn118781, Achn064091, Achn247861, Achn035981, Achn224681, Achn049921, Achn209231, Achn072531, Achn152141, Achn173531, Achn029531, Achn148421, Achn358661, Achn313441
